Cyanoamino acid metabolism - Micrococcus terreus
KEGG pathway mteu00460
Organism: Micrococcus terreus (Prokaryotes > Bacteria > Actinomycetota > Micrococcus)
Genes are placed on KEGG's reference pathway by orthology. The organism may not use every step.
Class: Metabolism > Metabolism of other amino acids

Reactions
* 3-Cyano-L-alanine => gamma-Glutamyl-beta-cyanoalanine. 3-Cyano-L-alanine + L-Glutamate <=> gamma-Glutamyl-beta-cyanoalanine + H2O (R03970, EC 2.3.2.2). Catalysed by gamma-glutamyltranspeptidase / glutathione hydrolase: R3I42_08390.
* 3-Aminopropiononitrile => gamma-Glutamyl-beta-aminopropiononitrile. 3-Aminopropiononitrile + L-Glutamate <=> gamma-Glutamyl-beta-aminopropiononitrile + H2O (R03971, EC 2.3.2.2). Catalysed by gamma-glutamyltranspeptidase / glutathione hydrolase: R3I42_08390.
* Glycine <=> L-Serine. 5,10-Methylenetetrahydrofolate + Glycine + H2O <=> Tetrahydrofolate + L-Serine (R00945, EC 2.1.2.1). Catalysed by glycine hydroxymethyltransferase: glyA (R3I42_00050).
